CTP biosynthesis via de novo pathway in Microbulbifer aggregans

Class: Pyrimidine metabolism. Proteins placed by automatic annotation (unreviewed entries).

Sub-pathway: UDP from UMP (UMPK route)
Step 1 of 1: UMP kinase (EC 2.7.4.22). Genes: pyrH (AUP74_03151, A0A1C9WBL4)
  UMP + ATP = UDP + ADP [RHEA:24400]

Sub-pathway: CTP from UDP
Step 2 of 2: CTP synthase (glutamine hydrolyzing) (EC 6.3.4.2). Genes: pyrG (AUP74_02032, A0A1C9W8K0)
  UTP + L-glutamine + ATP + H2O = CTP + L-glutamate + ADP + phosphate + 2 H(+) [RHEA:26426]
  L-glutamine + H2O = L-glutamate + NH4(+) [RHEA:15889]
  UTP + NH4(+) + ATP = CTP + ADP + phosphate + 2 H(+) [RHEA:16597]
